EMBL GEMs Prochlorococcus marinus str MIT 9312: Exchange and demand reactions
Organism: Prochlorococcus marinus str MIT 9312
72 reactions.

Boundary reactions, extracellular space, both ways: (S)-Propane-1,2-diol; H2O; H+; Bicarbonate; L-Leucine; 4-Hydroxy-L-threonine; Chloride; 5-Dehydro-D-gluconate; 5-Methylthio-D-ribose; Acetaldehyde; Phosphate; Ammonium; L-Malate; D-Alanyl-D-alanine; D-Alanine; Allantoin; AMP; Cys-Gly; D Arabinose; Fe3+; L-Lysine; L-Aspartate; Potassium; L-Proline; Benzoate; Calcium; 1,5-Diaminopentane; Citrate; Magnesium; Mn2+; Co2+; Zinc; Succinate; CO2; Cu2+; O2; L-Glutamate; D-Lactate; Fe2+; D-Fructose; D-Glucose 1-phosphate; Sn-Glycero-3-phosphoethanolamine; Glycerophosphoglycerol; Alpha-D-Galactose 1-phosphate; D-Galactose; Reduced glutathione; D-Glucuronate; Glycerol 3-phosphate; Hydrogen sulfide; Isocitrate; Indole; L-Lactate; Two linked disacharide pentapeptide murein units (uncrosslinked, middle of chain); Two disacharide linked murein units, pentapeptide crosslinked tetrapeptide (A2pm->D-ala) (middle of chain); Two disacharide linked murein units, pentapeptide corsslinked tripeptide (A2pm->A2pm) (middle of chain); Three linked disacharide pentapeptide murein units (uncrosslinked, middle of chain); Three disacharide linked murein units (pentapeptide crosslinked tetrapeptide (A2pm->D-ala) tetrapeptide corsslinked tetrapeptide (A2pm->D-ala)) (middle of chain); Undecaprenyl-diphospho-N-acetylmuramoyl-(N-acetylglucosamine)-L-ala-D-glu-meso-2,6-diaminopimeloyl-D-ala-D-ala; Undecaprenyl diphosphate; Nitrite; Uridine; Undecaprenyl diphosphate galactose-rhamnose-mannose-abequose-acetyl; L-Prolinylglycine; Sulfate; Ribitol; Spermidine; Sulfur; Trehalose.
Boundary reactions, cytosol, leaves the system: 4-Hydroxy-benzyl alcohol; 5'-deoxyribose; Heme O; Siroheme.